Organism: Solanum melongena
Source: PlantRegMap
Method: promoter scan with the factor's binding motif, no further support

Genes with the motif in their promoter (586):
Sme2.5_08779.1_g00004.1 Sme2.5_11230.1_g00001.1 Sme2.5_10368.1_g00001.1 Sme2.5_07704.1_g00002.1 Sme2.5_01246.1_g00003.1 Sme2.5_10007.1_g00002.1 Sme2.5_05286.1_g00003.1 Sme2.5_05660.1_g00002.1 Sme2.5_02168.1_g00005.1 Sme2.5_01850.1_g00006.1 Sme2.5_02272.1_g00007.1 Sme2.5_13558.1_g00003.1 Sme2.5_06557.1_g00002.1 Sme2.5_02986.1_g00008.1 Sme2.5_03559.1_g00001.1 Sme2.5_00719.1_g00007.1 Sme2.5_07183.1_g00002.1 Sme2.5_01436.1_g00001.1 Sme2.5_00212.1_g00024.1 Sme2.5_09536.1_g00003.1 Sme2.5_04110.1_g00002.1 Sme2.5_00042.1_g00027.1 Sme2.5_06420.1_g00004.1 Sme2.5_04544.1_g00003.1 Sme2.5_05616.1_g00004.1
Sme2.5_01943.1_g00018.1 Sme2.5_00847.1_g00009.1 Sme2.5_00534.1_g00009.1 Sme2.5_01346.1_g00007.1 Sme2.5_05244.1_g00004.1 Sme2.5_12406.1_g00002.1 Sme2.5_00271.1_g00010.1 Sme2.5_02878.1_g00002.1 Sme2.5_04059.1_g00004.1 Sme2.5_00302.1_g00004.1 Sme2.5_02147.1_g00002.1 Sme2.5_10165.1_g00003.1 Sme2.5_04255.1_g00001.1 Sme2.5_00108.1_g00017.1 Sme2.5_02336.1_g00007.1 Sme2.5_02840.1_g00005.1 Sme2.5_10298.1_g00001.1 Sme2.5_18829.1_g00001.1 Sme2.5_02403.1_g00003.1 Sme2.5_01548.1_g00013.1 Sme2.5_07132.1_g00003.1 Sme2.5_00420.1_g00016.1 Sme2.5_23991.1_g00001.1 Sme2.5_02044.1_g00005.1 Sme2.5_08251.1_g00001.1
Sme2.5_10147.1_g00003.1 Sme2.5_11159.1_g00003.1 Sme2.5_01362.1_g00002.1 Sme2.5_23799.1_g00001.1 Sme2.5_05528.1_g00004.1 Sme2.5_02802.1_g00003.1 Sme2.5_09980.1_g00006.1 Sme2.5_16173.1_g00002.1 Sme2.5_08149.1_g00001.1 Sme2.5_17418.1_g00001.1 Sme2.5_05898.1_g00004.1 Sme2.5_07833.1_g00003.1 Sme2.5_11159.1_g00005.1 Sme2.5_02774.1_g00007.1 Sme2.5_15199.1_g00001.1 Sme2.5_05512.1_g00002.1 Sme2.5_06691.1_g00002.1 Sme2.5_00396.1_g00001.1 Sme2.5_00517.1_g00010.1 Sme2.5_00041.1_g00003.1 Sme2.5_10315.1_g00003.1 Sme2.5_00044.1_g00032.1 Sme2.5_09223.1_g00002.1 Sme2.5_00494.1_g00008.1 Sme2.5_02812.1_g00001.1
Sme2.5_02815.1_g00007.1 Sme2.5_04173.1_g00001.1 Sme2.5_00082.1_g00020.1 Sme2.5_11998.1_g00002.1 Sme2.5_03859.1_g00006.1 Sme2.5_23558.1_g00002.1 Sme2.5_04995.1_g00005.1 Sme2.5_00928.1_g00002.1 Sme2.5_00774.1_g00003.1 Sme2.5_00029.1_g00020.1 Sme2.5_00682.1_g00011.1 Sme2.5_03431.1_g00002.1 Sme2.5_03543.1_g00003.1 Sme2.5_01137.1_g00010.1 Sme2.5_00419.1_g00023.1 Sme2.5_00036.1_g00019.1 Sme2.5_00928.1_g00001.1 Sme2.5_00661.1_g00010.1 Sme2.5_00603.1_g00012.1 Sme2.5_14444.1_g00001.1 Sme2.5_01773.1_g00002.1 Sme2.5_02991.1_g00013.1 Sme2.5_07005.1_g00004.1 Sme2.5_05950.1_g00005.1 Sme2.5_00778.1_g00002.1
Sme2.5_00278.1_g00009.1 Sme2.5_09675.1_g00001.1 Sme2.5_07504.1_g00003.1 Sme2.5_07749.1_g00002.1 Sme2.5_00472.1_g00014.1 Sme2.5_06837.1_g00003.1 Sme2.5_00015.1_g00018.1 Sme2.5_18217.1_g00001.1 Sme2.5_03800.1_g00005.1 Sme2.5_04233.1_g00002.1 Sme2.5_01147.1_g00004.1 Sme2.5_03588.1_g00002.1 Sme2.5_08772.1_g00002.1 Sme2.5_00022.1_g00008.1 Sme2.5_08625.1_g00003.1 Sme2.5_03571.1_g00003.1 Sme2.5_03165.1_g00002.1 Sme2.5_14243.1_g00001.1 Sme2.5_01448.1_g00004.1 Sme2.5_01659.1_g00012.1 Sme2.5_08481.1_g00004.1 Sme2.5_07274.1_g00002.1 Sme2.5_01415.1_g00006.1 Sme2.5_04122.1_g00007.1 Sme2.5_10921.1_g00001.1
Sme2.5_22314.1_g00001.1 Sme2.5_04913.1_g00002.1 Sme2.5_01282.1_g00013.1 Sme2.5_00973.1_g00001.1 Sme2.5_12492.1_g00001.1 Sme2.5_04062.1_g00006.1 Sme2.5_01927.1_g00012.1 Sme2.5_03139.1_g00003.1 Sme2.5_07763.1_g00003.1 Sme2.5_03415.1_g00013.1 Sme2.5_04458.1_g00006.1 Sme2.5_05740.1_g00002.1 Sme2.5_02527.1_g00002.1 Sme2.5_00881.1_g00004.1 Sme2.5_14419.1_g00001.1 Sme2.5_02042.1_g00003.1 Sme2.5_06260.1_g00005.1 Sme2.5_06648.1_g00002.1 Sme2.5_05234.1_g00002.1 Sme2.5_02592.1_g00001.1 Sme2.5_01606.1_g00005.1 Sme2.5_16546.1_g00001.1 Sme2.5_04402.1_g00004.1 Sme2.5_00730.1_g00004.1 Sme2.5_03128.1_g00003.1
Sme2.5_13784.1_g00001.1 Sme2.5_00711.1_g00011.1 Sme2.5_10951.1_g00002.1 Sme2.5_00404.1_g00008.1 Sme2.5_02402.1_g00005.1 Sme2.5_00631.1_g00006.1 Sme2.5_05115.1_g00002.1 Sme2.5_05078.1_g00007.1 Sme2.5_00051.1_g00008.1 Sme2.5_01761.1_g00009.1 Sme2.5_07679.1_g00003.1 Sme2.5_07986.1_g00002.1 Sme2.5_03521.1_g00005.1 Sme2.5_04196.1_g00003.1 Sme2.5_14613.1_g00001.1 Sme2.5_00052.1_g00022.1 Sme2.5_00952.1_g00006.1 Sme2.5_09343.1_g00004.1 Sme2.5_03532.1_g00001.1 Sme2.5_30011.1_g00001.1 Sme2.5_06823.1_g00004.1 Sme2.5_27570.1_g00001.1 Sme2.5_07280.1_g00002.1 Sme2.5_00547.1_g00015.1 Sme2.5_04274.1_g00002.1
Sme2.5_18774.1_g00002.1 Sme2.5_02730.1_g00016.1 Sme2.5_28102.1_g00001.1 Sme2.5_05608.1_g00005.1 Sme2.5_03927.1_g00002.1 Sme2.5_00652.1_g00007.1 Sme2.5_00492.1_g00002.1 Sme2.5_00028.1_g00025.1 Sme2.5_05015.1_g00006.1 Sme2.5_04671.1_g00001.1 Sme2.5_11559.1_g00002.1 Sme2.5_09893.1_g00001.1 Sme2.5_04018.1_g00002.1 Sme2.5_00239.1_g00005.1 Sme2.5_02870.1_g00007.1 Sme2.5_02873.1_g00003.1 Sme2.5_04759.1_g00007.1 Sme2.5_15235.1_g00001.1 Sme2.5_00112.1_g00009.1 Sme2.5_02584.1_g00005.1 Sme2.5_01628.1_g00009.1 Sme2.5_00172.1_g00025.1 Sme2.5_25040.1_g00001.1 Sme2.5_01802.1_g00005.1 Sme2.5_02571.1_g00014.1
Sme2.5_00885.1_g00003.1 Sme2.5_06300.1_g00001.1 Sme2.5_00299.1_g00016.1 Sme2.5_11581.1_g00002.1 Sme2.5_19224.1_g00001.1 Sme2.5_05232.1_g00007.1 Sme2.5_03817.1_g00003.1 Sme2.5_11635.1_g00001.1 Sme2.5_01228.1_g00003.1 Sme2.5_03255.1_g00006.1 Sme2.5_01566.1_g00006.1 Sme2.5_06236.1_g00002.1 Sme2.5_09396.1_g00002.1 Sme2.5_07445.1_g00001.1 Sme2.5_10523.1_g00002.1 Sme2.5_00032.1_g00014.1 Sme2.5_06113.1_g00004.1 Sme2.5_04671.1_g00007.1 Sme2.5_06116.1_g00002.1 Sme2.5_00002.1_g00020.1 Sme2.5_11552.1_g00001.1 Sme2.5_02490.1_g00001.1 Sme2.5_02227.1_g00003.1 Sme2.5_09192.1_g00001.1 Sme2.5_04315.1_g00006.1
Sme2.5_02862.1_g00007.1 Sme2.5_01006.1_g00009.1 Sme2.5_02624.1_g00004.1 Sme2.5_02358.1_g00008.1 Sme2.5_00438.1_g00003.1 Sme2.5_11177.1_g00001.1 Sme2.5_11389.1_g00003.1 Sme2.5_00542.1_g00014.1 Sme2.5_01749.1_g00011.1 Sme2.5_19114.1_g00001.1 Sme2.5_00309.1_g00013.1 Sme2.5_04935.1_g00001.1 Sme2.5_09234.1_g00002.1 Sme2.5_02709.1_g00008.1 Sme2.5_23725.1_g00001.1 Sme2.5_04808.1_g00003.1 Sme2.5_00808.1_g00007.1 Sme2.5_13643.1_g00002.1 Sme2.5_06619.1_g00004.1 Sme2.5_02559.1_g00004.1 Sme2.5_02240.1_g00005.1 Sme2.5_01243.1_g00004.1 Sme2.5_04014.1_g00003.1 Sme2.5_00413.1_g00013.1 Sme2.5_11523.1_g00001.1
Sme2.5_15643.1_g00001.1 Sme2.5_00560.1_g00006.1 Sme2.5_03825.1_g00002.1 Sme2.5_03960.1_g00002.1 Sme2.5_06109.1_g00002.1 Sme2.5_05033.1_g00002.1 Sme2.5_04676.1_g00004.1 Sme2.5_00869.1_g00004.1 Sme2.5_02713.1_g00003.1 Sme2.5_08909.1_g00003.1 Sme2.5_05670.1_g00003.1 Sme2.5_07085.1_g00003.1 Sme2.5_00792.1_g00009.1 Sme2.5_20257.1_g00001.1 Sme2.5_01793.1_g00006.1 Sme2.5_01518.1_g00006.1 Sme2.5_01667.1_g00002.1 Sme2.5_15647.1_g00001.1 Sme2.5_00443.1_g00003.1 Sme2.5_09893.1_g00002.1 Sme2.5_06023.1_g00001.1 Sme2.5_02251.1_g00010.1 Sme2.5_04133.1_g00002.1 Sme2.5_01690.1_g00003.1 Sme2.5_06444.1_g00003.1
Sme2.5_00382.1_g00016.1 Sme2.5_00121.1_g00007.1 Sme2.5_01183.1_g00015.1 Sme2.5_06252.1_g00002.1 Sme2.5_00839.1_g00006.1 Sme2.5_09903.1_g00003.1 Sme2.5_00421.1_g00014.1 Sme2.5_06159.1_g00001.1 Sme2.5_07310.1_g00004.1 Sme2.5_02157.1_g00001.1 Sme2.5_06593.1_g00001.1 Sme2.5_01408.1_g00004.1 Sme2.5_01730.1_g00011.1 Sme2.5_01254.1_g00006.1 Sme2.5_00012.1_g00025.1 Sme2.5_02393.1_g00005.1 Sme2.5_02880.1_g00006.1 Sme2.5_07677.1_g00005.1 Sme2.5_02723.1_g00009.1 Sme2.5_01449.1_g00006.1 Sme2.5_05104.1_g00004.1 Sme2.5_06579.1_g00003.1 Sme2.5_01391.1_g00017.1 Sme2.5_00042.1_g00018.1 Sme2.5_02184.1_g00003.1
Sme2.5_04721.1_g00002.1 Sme2.5_00271.1_g00003.1 Sme2.5_00417.1_g00003.1 Sme2.5_00212.1_g00015.1 Sme2.5_02727.1_g00004.1 Sme2.5_00042.1_g00001.1 Sme2.5_24512.1_g00001.1 Sme2.5_12145.1_g00002.1 Sme2.5_05376.1_g00004.1 Sme2.5_04488.1_g00001.1 Sme2.5_04930.1_g00006.1 Sme2.5_01156.1_g00012.1 Sme2.5_03432.1_g00002.1 Sme2.5_03459.1_g00002.1 Sme2.5_01007.1_g00017.1 Sme2.5_03245.1_g00004.1 Sme2.5_01134.1_g00008.1 Sme2.5_03508.1_g00006.1 Sme2.5_11346.1_g00001.1 Sme2.5_04229.1_g00009.1 Sme2.5_09518.1_g00005.1 Sme2.5_05776.1_g00005.1 Sme2.5_02604.1_g00010.1 Sme2.5_07250.1_g00001.1 Sme2.5_00080.1_g00005.1
Sme2.5_11869.1_g00001.1 Sme2.5_00532.1_g00008.1 Sme2.5_20066.1_g00001.1 Sme2.5_01498.1_g00006.1 Sme2.5_07817.1_g00003.1 Sme2.5_11873.1_g00001.1 Sme2.5_05457.1_g00002.1 Sme2.5_08764.1_g00001.1 Sme2.5_12385.1_g00003.1 Sme2.5_04657.1_g00001.1 Sme2.5_11882.1_g00005.1 Sme2.5_02700.1_g00007.1 Sme2.5_02751.1_g00007.1 Sme2.5_05215.1_g00001.1 Sme2.5_03337.1_g00007.1 Sme2.5_00873.1_g00001.1 Sme2.5_01712.1_g00001.1 Sme2.5_03311.1_g00002.1 Sme2.5_07653.1_g00001.1 Sme2.5_01798.1_g00013.1 Sme2.5_05300.1_g00001.1 Sme2.5_12576.1_g00001.1 Sme2.5_02527.1_g00003.1 Sme2.5_04364.1_g00001.1 Sme2.5_00200.1_g00004.1
Sme2.5_10476.1_g00001.1 Sme2.5_01172.1_g00007.1 Sme2.5_08775.1_g00005.1 Sme2.5_02503.1_g00008.1 Sme2.5_02867.1_g00002.1 Sme2.5_06029.1_g00005.1 Sme2.5_01207.1_g00004.1 Sme2.5_02279.1_g00001.1 Sme2.5_02308.1_g00011.1 Sme2.5_24875.1_g00001.1 Sme2.5_04272.1_g00004.1 Sme2.5_20182.1_g00001.1 Sme2.5_00828.1_g00004.1 Sme2.5_07407.1_g00003.1 Sme2.5_00973.1_g00002.1 Sme2.5_02023.1_g00002.1 Sme2.5_00902.1_g00003.1 Sme2.5_05326.1_g00005.1 Sme2.5_03342.1_g00002.1 Sme2.5_06992.1_g00003.1 Sme2.5_05116.1_g00001.1 Sme2.5_07083.1_g00001.1 Sme2.5_10229.1_g00002.1 Sme2.5_03402.1_g00004.1 Sme2.5_10755.1_g00002.1
Sme2.5_04534.1_g00005.1 Sme2.5_17944.1_g00001.1 Sme2.5_01984.1_g00004.1 Sme2.5_00560.1_g00005.1 Sme2.5_01471.1_g00009.1 Sme2.5_05634.1_g00007.1 Sme2.5_07677.1_g00006.1 Sme2.5_07132.1_g00002.1 Sme2.5_05223.1_g00009.1 Sme2.5_11654.1_g00002.1 Sme2.5_00713.1_g00015.1 Sme2.5_15657.1_g00001.1 Sme2.5_15631.1_g00002.1 Sme2.5_00638.1_g00006.1 Sme2.5_01548.1_g00004.1 Sme2.5_00475.1_g00016.1 Sme2.5_08245.1_g00004.1 Sme2.5_00902.1_g00014.1 Sme2.5_01603.1_g00002.1 Sme2.5_00808.1_g00006.1 Sme2.5_04017.1_g00006.1 Sme2.5_05006.1_g00003.1 Sme2.5_00341.1_g00011.1 Sme2.5_03848.1_g00001.1 Sme2.5_11123.1_g00001.1
Sme2.5_08522.1_g00001.1 Sme2.5_03421.1_g00001.1 Sme2.5_12924.1_g00001.1 Sme2.5_10004.1_g00003.1 Sme2.5_10918.1_g00002.1 Sme2.5_01391.1_g00018.1 Sme2.5_06504.1_g00003.1 Sme2.5_04578.1_g00006.1 Sme2.5_13160.1_g00001.1 Sme2.5_03678.1_g00009.1 Sme2.5_06109.1_g00001.1 Sme2.5_03726.1_g00002.1 Sme2.5_00415.1_g00009.1 Sme2.5_05016.1_g00003.1 Sme2.5_04827.1_g00004.1 Sme2.5_05226.1_g00001.1 Sme2.5_04300.1_g00002.1 Sme2.5_02118.1_g00006.1 Sme2.5_00113.1_g00022.1 Sme2.5_05642.1_g00002.1 Sme2.5_23478.1_g00002.1 Sme2.5_00703.1_g00013.1 Sme2.5_00266.1_g00013.1 Sme2.5_01820.1_g00004.1 Sme2.5_02445.1_g00008.1
Sme2.5_07865.1_g00004.1 Sme2.5_02102.1_g00008.1 Sme2.5_05230.1_g00004.1 Sme2.5_00623.1_g00007.1 Sme2.5_06685.1_g00001.1 Sme2.5_00028.1_g00006.1 Sme2.5_06682.1_g00007.1 Sme2.5_02134.1_g00001.1 Sme2.5_09865.1_g00006.1 Sme2.5_01822.1_g00007.1 Sme2.5_03393.1_g00006.1 Sme2.5_07482.1_g00001.1 Sme2.5_02630.1_g00001.1 Sme2.5_01260.1_g00002.1 Sme2.5_09980.1_g00005.1 Sme2.5_14599.1_g00001.1 Sme2.5_00116.1_g00002.1 Sme2.5_02481.1_g00001.1 Sme2.5_03853.1_g00002.1 Sme2.5_00770.1_g00010.1 Sme2.5_01178.1_g00007.1 Sme2.5_06022.1_g00003.1 Sme2.5_10918.1_g00003.1 Sme2.5_07789.1_g00006.1 Sme2.5_04122.1_g00008.1
Sme2.5_07284.1_g00007.1 Sme2.5_05156.1_g00005.1 Sme2.5_00888.1_g00002.1 Sme2.5_03936.1_g00006.1 Sme2.5_00088.1_g00014.1 Sme2.5_01304.1_g00008.1 Sme2.5_07607.1_g00005.1 Sme2.5_04187.1_g00003.1 Sme2.5_00386.1_g00008.1 Sme2.5_00541.1_g00008.1 Sme2.5_04815.1_g00006.1 Sme2.5_01517.1_g00004.1 Sme2.5_01777.1_g00003.1 Sme2.5_01684.1_g00002.1 Sme2.5_01581.1_g00005.1 Sme2.5_28133.1_g00001.1 Sme2.5_00378.1_g00025.1 Sme2.5_00400.1_g00013.1 Sme2.5_02600.1_g00007.1 Sme2.5_00068.1_g00013.1 Sme2.5_26866.1_g00001.1 Sme2.5_00476.1_g00005.1 Sme2.5_07042.1_g00001.1 Sme2.5_05942.1_g00002.1 Sme2.5_03547.1_g00002.1
Sme2.5_05408.1_g00002.1 Sme2.5_02192.1_g00008.1 Sme2.5_00285.1_g00013.1 Sme2.5_14554.1_g00002.1 Sme2.5_00068.1_g00024.1 Sme2.5_00088.1_g00008.1 Sme2.5_03056.1_g00001.1 Sme2.5_05042.1_g00001.1 Sme2.5_02313.1_g00007.1 Sme2.5_06511.1_g00003.1 Sme2.5_13551.1_g00001.1 Sme2.5_02658.1_g00003.1 Sme2.5_00449.1_g00015.1 Sme2.5_02259.1_g00006.1 Sme2.5_02880.1_g00005.1 Sme2.5_01253.1_g00009.1 Sme2.5_09191.1_g00003.1 Sme2.5_00957.1_g00002.1 Sme2.5_05567.1_g00002.1 Sme2.5_00765.1_g00003.1 Sme2.5_00424.1_g00006.1 Sme2.5_05257.1_g00008.1 Sme2.5_03481.1_g00003.1 Sme2.5_09215.1_g00003.1 Sme2.5_11181.1_g00003.1
Sme2.5_02599.1_g00006.1 Sme2.5_05823.1_g00004.1 Sme2.5_06325.1_g00005.1 Sme2.5_02235.1_g00008.1 Sme2.5_00118.1_g00023.1 Sme2.5_00034.1_g00011.1 Sme2.5_04282.1_g00004.1 Sme2.5_06224.1_g00002.1 Sme2.5_10814.1_g00001.1 Sme2.5_04794.1_g00002.1 Sme2.5_17754.1_g00001.1 Sme2.5_02389.1_g00001.1 Sme2.5_06540.1_g00006.1 Sme2.5_11654.1_g00001.1 Sme2.5_07870.1_g00005.1 Sme2.5_24273.1_g00001.1 Sme2.5_04995.1_g00004.1 Sme2.5_01189.1_g00021.1 Sme2.5_15188.1_g00003.1 Sme2.5_16891.1_g00001.1 Sme2.5_06407.1_g00007.1 Sme2.5_22903.1_g00001.1 Sme2.5_15357.1_g00001.1 Sme2.5_01093.1_g00002.1 Sme2.5_03747.1_g00005.1
Sme2.5_00127.1_g00008.1 Sme2.5_12908.1_g00001.1 Sme2.5_04804.1_g00001.1 Sme2.5_00467.1_g00002.1 Sme2.5_02622.1_g00008.1 Sme2.5_07137.1_g00002.1 Sme2.5_05155.1_g00001.1 Sme2.5_00789.1_g00006.1 Sme2.5_00888.1_g00001.1 Sme2.5_28879.1_g00001.1 Sme2.5_06080.1_g00001.1 Sme2.5_00425.1_g00003.1 Sme2.5_02237.1_g00008.1 Sme2.5_02732.1_g00005.1 Sme2.5_14664.1_g00002.1 Sme2.5_02617.1_g00002.1 Sme2.5_00700.1_g00010.1 Sme2.5_10210.1_g00002.1 Sme2.5_01160.1_g00006.1 Sme2.5_05371.1_g00002.1 Sme2.5_01324.1_g00006.1 Sme2.5_17082.1_g00001.1 Sme2.5_09754.1_g00001.1 Sme2.5_16148.1_g00001.1 Sme2.5_10087.1_g00003.1
Sme2.5_13142.1_g00001.1 Sme2.5_00520.1_g00006.1 Sme2.5_00745.1_g00001.1 Sme2.5_11619.1_g00001.1 Sme2.5_00009.1_g00002.1 Sme2.5_09764.1_g00001.1 Sme2.5_02674.1_g00003.1 Sme2.5_09038.1_g00002.1 Sme2.5_03105.1_g00001.1 Sme2.5_00609.1_g00012.1 Sme2.5_00131.1_g00002.1 Sme2.5_10046.1_g00002.1 Sme2.5_00428.1_g00008.1 Sme2.5_13277.1_g00003.1 Sme2.5_01012.1_g00007.1 Sme2.5_03090.1_g00002.1 Sme2.5_04322.1_g00001.1 Sme2.5_19683.1_g00001.1 Sme2.5_00573.1_g00011.1 Sme2.5_01157.1_g00005.1 Sme2.5_19157.1_g00002.1 Sme2.5_04808.1_g00004.1 Sme2.5_09309.1_g00001.1 Sme2.5_09372.1_g00001.1 Sme2.5_01213.1_g00003.1
Sme2.5_02851.1_g00003.1 Sme2.5_06408.1_g00005.1 Sme2.5_01628.1_g00003.1 Sme2.5_00818.1_g00013.1 Sme2.5_00433.1_g00005.1 Sme2.5_00476.1_g00004.1 Sme2.5_03084.1_g00006.1 Sme2.5_20762.1_g00001.1 Sme2.5_04690.1_g00002.1 Sme2.5_09295.1_g00003.1 Sme2.5_26142.1_g00002.1

Regulon: Sme2.5_00019.1_g00019.1 targets
